A KEGG organism pathway
Organism: Citrobacter telavivensis (Prokaryotes > Bacteria > Enterobacteria > Citrobacter)
The steps and any description are KEGG's general ones. This genome's genes are matched to them by orthology.

[Reactions]
* 2,5-Dichloro-carboxymethylenebut-2-en-4-olide => 2,5-Dichloro-4-oxohex-2-enedioate. 2,5-Dichloro-carboxymethylenebut-2-en-4-olide + H2O <=> 2,5-Dichloro-4-oxohex-2-enedioate (R06835, EC 3.1.1.45). Catalysed by carboxymethylenebutenolidase: GBC03_04985, GBC03_26915.
* cis-2-Chloro-4-carboxymethylenebut-2-en-1,4-olide => 2-Chloromaleylacetate. cis-2-Chloro-4-carboxymethylenebut-2-en-1,4-olide + H2O <=> 2-Chloromaleylacetate (R05511, EC 3.1.1.45). Catalysed by carboxymethylenebutenolidase: GBC03_04985, GBC03_26915.
* trans-4-Carboxymethylenebut-2-en-4-olide => 2-Maleylacetate. trans-4-Carboxymethylenebut-2-en-4-olide + H2O <=> 2-Maleylacetate (R06838, EC 3.1.1.45). Catalysed by carboxymethylenebutenolidase: GBC03_04985, GBC03_26915.
* 4-Chlorocatechol => 3-Chloro-cis,cis-muconate. 4-Chlorocatechol + Oxygen <=> 3-Chloro-cis,cis-muconate (R04258, EC 1.13.11.1). Catalysed by catechol 1,2-dioxygenase: catA (GBC03_17295).
* cis-4-Carboxymethylenebut-2-en-4-olide => 2-Maleylacetate. cis-4-Carboxymethylenebut-2-en-4-olide + H2O <=> 2-Maleylacetate (R03893, EC 3.1.1.45). Catalysed by carboxymethylenebutenolidase: GBC03_04985, GBC03_26915.
* 3-Chloro-cis,cis-muconate => Protoanemonin. 3-Chloro-cis,cis-muconate <=> Protoanemonin + Hydrochloric acid + CO2 (R05390, EC 5.5.1.1). Catalysed by muconate cycloisomerase: GBC03_17285.
* Protoanemonin => cis-Acetylacrylate. Protoanemonin + H2O <=> cis-Acetylacrylate (R05510, EC 3.1.1.45). Catalysed by carboxymethylenebutenolidase: GBC03_04985, GBC03_26915.
* Tetrachlorocatechol => Tetrachloro-cis,cis-muconate. Tetrachlorocatechol + Oxygen <=> Tetrachloro-cis,cis-muconate (R09134, EC 1.13.11.1). Catalysed by catechol 1,2-dioxygenase: catA.
* 2,3,5-Trichlorodienelactone => 2,3,5-Trichloromaleylacetate. 2,3,5-Trichlorodienelactone + H2O <=> 2,3,5-Trichloromaleylacetate (R09136, EC 3.1.1.45). Catalysed by carboxymethylenebutenolidase: GBC03_04985, GBC03_26915.

The pathway described above: Chlorocyclohexane and chlorobenzene degradation - Citrobacter telavivensis
KEGG pathway ctel00361
Class: Metabolism > Xenobiotics biodegradation and metabolism
